# Nicotinate and nicotinamide metabolism - Campylobacter jejuni subsp. jejuni NCTC 11168 = ATCC 700819
KEGG pathway cje00760
Organism: Campylobacter jejuni subsp. jejuni NCTC 11168 = ATCC 700819 (Prokaryotes > Bacteria > Campylobacterota > Campylobacter)
The steps and any description are KEGG's general ones. This genome's genes are matched to them by orthology.
Class: Metabolism > Metabolism of cofactors and vitamins

Reactions
- Nicotinate D-ribonucleotide <=> Deamino-NAD+. ATP + Nicotinate D-ribonucleotide <=> Diphosphate + Deamino-NAD+ (R03005, EC 2.7.7.18). Catalysed by nicotinate-nucleotide adenylyltransferase: nadD (Cj1404).
- Deamino-NAD+ => NAD+. ATP + Deamino-NAD+ + Ammonia <=> AMP + Diphosphate + NAD+ (R00189, EC 6.3.1.5). Catalysed by NAD+ synthase: nadE (Cj0810).
- Nicotinate D-ribonucleotide <=> Nicotinate. Nicotinate D-ribonucleotide + Diphosphate + ADP + Orthophosphate <=> Nicotinate + 5-Phospho-alpha-D-ribose 1-diphosphate + ATP + H2O + H+ (R01724, EC 6.3.4.21). Catalysed by nicotinate phosphoribosyltransferase: Cj0230c.
- Nicotinate D-ribonucleotide => Nicotinate D-ribonucleoside. Nicotinate D-ribonucleotide + H2O <=> Nicotinate D-ribonucleoside + Orthophosphate (R03346, EC 3.1.3.5). Catalysed by 5'/3'-nucleotidase: surE (Cj0293).
- Nicotinamide D-ribonucleotide <=> NAD+. ATP + Nicotinamide D-ribonucleotide <=> Diphosphate + NAD+ (R00137, EC 2.7.7.18). Catalysed by nicotinate-nucleotide adenylyltransferase: nadD.
- NAD+ => NADP+. ATP + NAD+ <=> ADP + NADP+ (R00104, EC 2.7.1.23). Catalysed by NAD+ kinase: pnk (Cj0641).
- NAD+ => Nicotinamide. NAD+ + Histone N6-acetyl-L-lysine + H2O <=> Nicotinamide + Histone-L-lysine + O-Acetyl-ADP-ribose + H+ (R10633, EC 2.3.1.286). Catalysed by NAD-dependent protein deacetylase/lipoamidase: npdA (Cj1050c).
- NAD+ => Nicotinamide. NAD+ + Protein N6-acetyl-L-lysine + H2O <=> Nicotinamide + Protein lysine + O-Acetyl-ADP-ribose + H+ (R10634, EC 2.3.1.286). Catalysed by NAD-dependent protein deacetylase/lipoamidase: npdA.
- Nicotinamide D-ribonucleotide => Nicotinate D-ribonucleotide. Nicotinamide D-ribonucleotide + H2O <=> Nicotinate D-ribonucleotide + Ammonia (R02322, EC 3.5.1.42). Catalysed by nicotinamide-nucleotide amidase: Cj1062.
- Nicotinamide D-ribonucleotide => Nicotinamide-beta-riboside. Nicotinamide D-ribonucleotide + H2O <=> Nicotinamide-beta-riboside + Orthophosphate (R02323, EC 3.1.3.5). Catalysed by 5'/3'-nucleotidase: surE.
